EMBL GEMs Nitratifractor salsuginis DSM 16511: Methionine Metabolism
Organism: Nitratifractor salsuginis DSM 16511
15 reactions and 12 genes.
The model file names no subsystems; reactions are grouped by the subsystem or pathway that their identifiers have in BiGG, VMH, KEGG or MetaCyc, so a group may be only a fragment of its pathway.

1. S-adenosylhomocysteine nucleosidase (AHCYSNS), EC 3.2.2.9
   S-Adenosyl-L-homocysteine + H2O → Adenine + S-Ribosyl-L-homocysteine  (cytosol)
   Genes: WP_013553754.1

2. S-ribosylhomocysteine cleavage enzyme (RHCCE), EC 4.4.1.21
   S-Ribosyl-L-homocysteine → 4,5-dihydroxy-2,3-pentanedione + L-Homocysteine  (cytosol)
   Genes: WP_013554624.1

3. 4,5-dihydroxy-2,3-pentanedione cyclization (spontaneous) (DHPTDCs)
   4,5-dihydroxy-2,3-pentanedione → H2O + 4-hydroxy-5-methyl-3(2H)-furanone  (cytosol)
   Genes: none (spontaneous)

4. Methionine synthase (METS), EC 2.1.1.13
   5-Methyltetrahydrofolate + L-Homocysteine → H+ + L-Methionine + 5,6,7,8-Tetrahydrofolate  (cytosol)
   Genes: WP_013553448.1 or WP_013554048.1

5. Methionine adenosyltransferase (METAT), EC 2.5.1.6
   ATP + H2O + L-Methionine → S-Adenosyl-L-methionine + Phosphate + Diphosphate  (cytosol)
   Genes: WP_013553266.1

6. Methionine oxidation (spontaneous) (METOX1s)
   Hydrogen peroxide + L-Methionine → H2O + L-Methionine Sulfoxide  (cytosol)
   Genes: none (spontaneous)

7. L-methionine-S-oxide reductase (METSOXR1), EC 1.8.4.14
   L-Methionine Sulfoxide + Reduced thioredoxin → H2O + L-Methionine + Oxidized thioredoxin  (cytosol)
   Genes: WP_013554192.1 or (WP_013553348.1 and WP_013554192.1) or (WP_013554192.1 and WP_042204342.1)

8. Methionine oxidation 2 (spontaneous) (METOX2s)
   Hydrogen peroxide + L-Methionine → H2O + L-methionine-R-sulfoxide  (cytosol)
   Genes: none (spontaneous)

9. L-methionine-R-sulfoxide reductase (METSOXR2), EC 1.8.4.14
   L-methionine-R-sulfoxide + Reduced thioredoxin → H2O + L-Methionine + Oxidized thioredoxin  (cytosol)
   Genes: WP_013554192.1 or (WP_013553348.1 and WP_013553777.1) or (WP_013553777.1 and WP_042204342.1)

10. METS (METS_1), EC 2.1.1.13
   5-Methyltetrahydrofolate + L-Homocysteine → L-Methionine + 5,6,7,8-Tetrahydrofolate  (cytosol)
   Genes: WP_013554048.1

11. Cystathionine b-lyase (CYSTL), EC 4.4.1.8
   L-Cystathionine + H2O → L-Homocysteine + Ammonium + Pyruvate  (cytosol)
   Genes: WP_013554938.1

12. Homoserine O trans acetylase (HSERTA), EC 2.3.1.31
   Acetyl-CoA + L-Homoserine ⇌ CoA + O Acetyl L homoserine  (cytosol)
   Genes: WP_013553393.1 or WP_013553394.1

13. O acetylhomoserine  thiol  lyase (AHSERL2), EC 2.5.1.49
   Hydrogen sulfide + O Acetyl L homoserine → Acetate + H+ + L-Homocysteine  (cytosol)
   Genes: WP_013553393.1

14. Homoserine O-succinyltransferase (HSST), EC 2.3.1.46
   L-Homoserine + Succinyl-CoA → CoA + O-Succinyl-L-homoserine  (cytosol)

15. O-succinylhomoserine lyase (H2S) (SHSL2r), EC 2.5.1.48
   Hydrogen sulfide + O-Succinyl-L-homoserine → H+ + L-Homocysteine + Succinate  (cytosol)
   Genes: WP_013553393.1